Organism: Cucumis sativus L.
Source: MapMan bin assignment (PLAZA 5.0)

Ubiquitin conjugating component Pex4 (1):
CsaV3_2G031000

Ubiquitin ligase component Pex12 (1):
CsaV3_2G009880

Membrane anchor component Pex22 (2):
CsaV3_2G035190, CsaV3_7G003770

MapMan bin: Protein translocation > peroxisome > importomer translocation system > receptor monoubiquitination system
Identifier: 23.4.1.3
Parent bin: Protein translocation > peroxisome > importomer translocation system
Child terms with annotated genes: Protein translocation > peroxisome > importomer translocation system > receptor monoubiquitination system > ubiquitin conjugating component Pex4 (1); Protein translocation > peroxisome > importomer translocation system > receptor monoubiquitination system > ubiquitin ligase component Pex12 (1); Protein translocation > peroxisome > importomer translocation system > receptor monoubiquitination system > membrane anchor component Pex22 (2)
